Organism: Sphingobacterium lactis. Proteins placed by automatic annotation (unreviewed entries).

Sub-pathway: phenylpyruvate from prephenate
Step 1 of 1: prephenate dehydratase (EC 4.2.1.51). Genes: SAMN05421877_109202 (A0A1H6B6T7)
  prephenate + H(+) = 3-phenylpyruvate + CO2 + H2O [RHEA:21648]

Pathway: L-phenylalanine biosynthesis (amino-acid biosynthesis) in Sphingobacterium lactis.
